MapMan bin: Protein modification > phosphorylation > protein aspartate phosphatase superfamily > FCP phosphatase families > subcluster H/CPL1-2 phosphatase
Species: Quercus lobata
Database: MapMan bin assignment (PLAZA 5.0)
Identifier: 18.4.26.1.5
Parent bin: Protein modification > phosphorylation > protein aspartate phosphatase superfamily > FCP phosphatase families

Genes assigned to this bin (1):
- QL05p039486
